Candidatus Wolfebacteria bacterium GW2011_GWB1_47_1
===================================================

Carbohydrate-active enzymes of this genome, by CAZy family (locus or protein name [GenBank protein]).
Taxonomy ID: 1619007
Lineage: cellular organisms; Bacteria; Bacteria incertae sedis; Bacteria candidate phyla; Patescibacteria group; Parcubacteria group; Candidatus Wolfeibacteriota
Glycoside Hydrolases (GH) in 3 proteins; GlycosylTransferases (GT) in 13 proteins; Polysaccharide Lyases (PL) in 1 proteins

GH130+GH130
  UX70_C0001G0401 [AKM78124.1]
GHnc+GH130
  UX70_C0001G0402 (fragment) [AKM78125.1]
GT2
  UX70_C0001G0089 [AKM77827.1]
  UX70_C0001G0082 [AKM77820.1]
  UX70_C0001G0090 [AKM77828.1]
  UX70_C0001G0827 [AKM78537.1]
  UX70_C0001G1031 [AKM78722.1]
GT4
  UX70_C0001G0081 [AKM77819.1]
GT10
  UX70_C0001G0086 [AKM77824.1]
GT11
  UX70_C0001G0083 [AKM77821.1]
GT28
  UX70_C0001G0670 [AKM78381.1]
GT51
  UX70_C0001G0201 [AKM77930.1]
GT101
  UX70_C0001G0087 [AKM77825.1]
GT119
  UX70_C0001G0668 (SpovE) [AKM78379.1]
  UX70_C0001G0565 [AKM78281.1]
PL9
  UX70_C0001G0306 [AKM78031.1]